One subsystem of 16bestgem Scytosiphon promiscuus MALE, a genome-scale metabolic model of Scytosiphon promiscuus: 4 reactions and 9 genes.

1. formimidoyltetrahydrofolate cyclodeaminase
   5-formimidoyltetrahydrofolate + 2 H+ <-> ammonium + a 5,10-methenyltetrahydrofolate  (cytosol)
   Genes: S_promiscuus_M_contig13_2391_1

2. 5,10-Methenyltetrahydrofolate 5-hydrolase(decyclizing)
   a 5,10-methenyltetrahydrofolate + H2O <-> an N10-formyltetrahydrofolate + H+  (cytosol)
   Genes: (S_promiscuus_M_contig38_11764_1) or (S_promiscuus_M_contig4_12437_1) or (S_promiscuus_M_contig11_1699_1) or (S_promiscuus_M_contig5_14836_1)

3. 10-Formyltetrahydrofolate amidohydrolase
   an N10-formyltetrahydrofolate + H2O -> H+ + a tetrahydrofolate + formate  (cytosol)
   Genes: S_promiscuus_M_contig44_13529_1

4. Guanine aminohydrolase
   H+ + H2O + guanine -> ammonium + xanthine  (cytosol)
   Genes: (S_promiscuus_M_contig20_5814_1) or (S_promiscuus_M_contig19_4704_1) or (S_promiscuus_M_contig23_6876_1)

Subsystem: purine nucleobases degradation I (anaerobic)